L-lysine biosynthesis via DAP pathway in Adonisia turfae CCMR0081

Class: Amino-acid biosynthesis. Proteins placed by automatic annotation (unreviewed entries).

Sub-pathway: (S)-tetrahydrodipicolinate from L-aspartate
Step 1 of 4: aspartate kinase (EC 2.7.2.4). Genes: DXZ20_12325 (A0A6M0RJL1)
  L-aspartate + ATP = 4-phospho-L-aspartate + ADP [RHEA:23776]
Step 2 of 4: aspartate-semialdehyde dehydrogenase (EC 1.2.1.11). Genes: asd (DXZ20_04135, A0A6M0RGN1)
  L-aspartate 4-semialdehyde + phosphate + NADP(+) = 4-phospho-L-aspartate + NADPH + H(+) [RHEA:24284]
Step 3 of 4: 4-hydroxy-tetrahydrodipicolinate synthase (EC 4.3.3.7). Genes: dapA (DXZ20_04140, A0A6M0RGC0)
  L-aspartate 4-semialdehyde + pyruvate = (2S,4S)-4-hydroxy-2,3,4,5-tetrahydrodipicolinate + H2O + H(+) [RHEA:34171]
Step 4 of 4: 4-hydroxy-tetrahydrodipicolinate reductase (EC 1.17.1.8). Genes: dapB (DXZ20_16855, A0A6M0RN63)
  (S)-2,3,4,5-tetrahydrodipicolinate + NAD(+) + H2O = (2S,4S)-4-hydroxy-2,3,4,5-tetrahydrodipicolinate + NADH + H(+) [RHEA:35323]
  (S)-2,3,4,5-tetrahydrodipicolinate + NADP(+) + H2O = (2S,4S)-4-hydroxy-2,3,4,5-tetrahydrodipicolinate + NADPH + H(+) [RHEA:35331]

Sub-pathway: LL-2,6-diaminopimelate from (S)-tetrahydrodipicolinate (succinylase route)
Step 1 of 3: 2,3,4,5-tetrahydropyridine-2,6-dicarboxylate N-succinyltransferase (EC 2.3.1.117). Genes: dapD (DXZ20_28090, A0A6M0RT69)
  (S)-2,3,4,5-tetrahydrodipicolinate + succinyl-CoA + H2O = (S)-2-succinylamino-6-oxoheptanedioate + CoA [RHEA:17325]

Sub-pathway: DL-2,6-diaminopimelate from LL-2,6-diaminopimelate
Step 1 of 1: diaminopimelate epimerase (EC 5.1.1.7). Genes: dapF (DXZ20_17140, A0A6M0RMF8)
  (2S,6S)-2,6-diaminopimelate = meso-2,6-diaminopimelate [RHEA:15393]

Sub-pathway: L-lysine from DL-2,6-diaminopimelate
Step 1 of 1: diaminopimelate decarboxylase (EC 4.1.1.20). Genes: lysA (DXZ20_14370, A0A6M0RM42)
  meso-2,6-diaminopimelate + H(+) = L-lysine + CO2 [RHEA:15101]
